Organism: Zea mays B97
Source: MaizeGDB_E2P2_B97 E2P2 pathway table (computationally predicted pathway/genome database)

Steps:
1. a 2,3,4-saturated fatty acid + coenzyme A + ATP => a 2,3,4-saturated fatty acyl CoA + diphosphate + AMP (EC 6.2.1)
   no enzyme is linked to this step in the database
2. a 2,3,4-saturated fatty acyl CoA + dioxygen => a (2E)-2-enoyl-CoA + hydrogen peroxide (EC 1.3.3.6)
   enzyme: acyl-CoA oxidase, encoded by Zm00018ab085530, Zm00018ab127310, Zm00018ab152690, Zm00018ab172930, Zm00018ab175640, Zm00018ab271060, Zm00018ab295720, Zm00018ab393930, Zm00018ab397530
3. a (2E)-2-enoyl-CoA + H2O <=> a 2,3,4-saturated (3S)-3-hydroxyacyl-CoA (EC 4.2.1.17)
   enzyme: enoyl-CoA hydratase, encoded by Zm00018ab024130, Zm00018ab119300, Zm00018ab119380, Zm00018ab189250, Zm00018ab197650, Zm00018ab211340, Zm00018ab247070, Zm00018ab247080, Zm00018ab299410, Zm00018ab333850, Zm00018ab357520, Zm00018ab429130
4. a 2,3,4-saturated (3S)-3-hydroxyacyl-CoA + NAD+ <=> a 2,3,4-saturated 3-oxoacyl-CoA + NADH + H+ (EC 1.1.1.35)
   enzyme: 3-hydroxyacyl-CoA dehydrogenase, encoded by Zm00018ab189250, Zm00018ab197650, Zm00018ab211340, Zm00018ab247070, Zm00018ab247080, Zm00018ab299410, Zm00018ab357520, Zm00018ab387300
5. a 2,3,4-saturated 3-oxoacyl-CoA + coenzyme A => a 2,3,4-saturated fatty acyl CoA + acetyl-CoA (EC 2.3.1.16)
   enzyme: acetyl-CoA C-acyltransferase, encoded by Zm00018ab091780, Zm00018ab095840, Zm00018ab111720, Zm00018ab181650, Zm00018ab231090, Zm00018ab270140, Zm00018ab438170

Genes (29): Zm00018ab085530, Zm00018ab127310, Zm00018ab152690, Zm00018ab172930, Zm00018ab175640, Zm00018ab271060, Zm00018ab295720, Zm00018ab393930, Zm00018ab397530, Zm00018ab024130, Zm00018ab119300, Zm00018ab119380, Zm00018ab189250, Zm00018ab197650, Zm00018ab211340, Zm00018ab247070, Zm00018ab247080, Zm00018ab299410, Zm00018ab333850, Zm00018ab357520, Zm00018ab429130, Zm00018ab387300, Zm00018ab091780, Zm00018ab095840, Zm00018ab111720, Zm00018ab181650, Zm00018ab231090, Zm00018ab270140, Zm00018ab438170

Pathway name: fatty acid β-oxidation II (peroxisome)

Identifier: PWY-5136
Synonyms: fatty acid β-oxidation II (plants)
Pathway class: Fatty Acid Degradation
Part of: superpathway of glyoxylate cycle and fatty acid degradation
Linked pathways: a (2E)-2-enoyl-CoA -> fatty acid β-oxidation III (unsaturated, odd number); a 2,3,4-saturated (3S)-3-hydroxyacyl-CoA -> unsaturated, even numbered fatty acid β-oxidation
Evidence in the reference record: computational

Summary (from the reference record of this pathway):
The major site for fatty acid β-oxidation in animal cells is the mitochondrion. In plant cells, on the other side, the major sites are the peroxisome and glyoxysome (a specialized peroxisome found only in germinating seeds). The mitochondrion is also active, but is most likely reponsible only for degradation of branched-chain fatty acids. Another major difference lies in the structure of the enzymes. In animal mitochondria each enzyme of β-oxidation is a separate soluble protein. In contrast, plant peroxisomes and glyoxysomes contain multifunctional proteins (MFP) that catalyze multiple steps of the pathway. The main biochemical difference between the animal and bacterial β-oxidation pathway (see fatty acid β-oxidation I (generic)) and the plant peroxisomal counterpart lies in the first step, which converts an acyl-CoA to a (2E)-2-enoyl-CoA. In bacteria or animal mitochondria, this reaction is catalyzed by acyl-CoA dehydrogenase. The electrons removed by the oxidation pass through the respiratory chain to oxygen, generating water as the final product. In plant peroxisomes, this reaction is catalyzed by short-chain acyl-CoA oxidase. The electrons pass directly to oxygen and produce hydrogen peroxide, which is immediately cleaved by peroxisomal catalases. It is still debated whether fatty acids are activated to acyl-CoAs prior or after their transportation into peroxisomes. Two peroxisomal acyl-CoA synthetases have been recently identified and characterized from Arabidopsis thaliana [PMID 12366803]. Both enzymes are able to activate the full spectrum of fatty acids naturally found in the seed, and both genes are strongly induced during seed germination. These observations suggest that the two peroxisomal enzymes are involved in the fatty acid β-oxidation pathway.
